Organism: Homo sapiens

Components:
1. ZNF35 (Zinc finger protein 35, UniProt P13682)
2. HOXB3 (Homeobox protein Hox-B3, UniProt P14651)
3. PTX3 (Pentraxin-related protein PTX3, UniProt P26022)
4. SRD5A2 (3-oxo-5-alpha-steroid 4-dehydrogenase 2, UniProt P31213)
5. ZNF654 (Zinc finger protein 654, UniProt Q8IZM8)
6. ZNF709 (Zinc finger protein 709, UniProt Q8N972)
7. ZNF775 (Zinc finger protein 775, UniProt Q96BV0)

hu.MAP: huMAP3_14157.1
Evidence: machine learning method evidence used in automatic assertion (ECO:0008004)

Complex: Predicted complex HOXB3-PTX3-SRD5A2-ZNF35 and others
Complex Portal accession: CPX-13928